A KEGG organism pathway
Organism: Streptomyces microflavus (Prokaryotes > Bacteria > Actinomycetota > Streptomyces)
Derived from the reference map by orthology, which does not show that the pathway is active here.

Reaction sequence 1 (genes listed for only part of it)
1. Sulfur-carrier protein => Adenylyl-[sulfur-carrier protein]. Reaction R07459. No gene is listed for this step.
2. Adenylyl-[sulfur-carrier protein] => Thiocarboxy-[sulfur-carrier protein]. Reaction R07461. No gene is listed for this step.
3. New starting compound: Glycine => Iminoglycine. Glycine + Oxygen <=> Iminoglycine + Hydrogen peroxide (R07463, EC 1.4.3.19). Catalysed by glycine oxidase: SFUL_1683.
4. 1-Deoxy-D-xylulose 5-phosphate + Iminoglycine + Thiocarboxy-[sulfur-carrier protein] => 2-[(2R,5Z)-2-Carboxy-4-methylthiazol-5(2H)-ylidene]ethyl phosphate. 1-Deoxy-D-xylulose 5-phosphate + Iminoglycine + Thiocarboxy-[sulfur-carrier protein] <=> 2-[(2R,5Z)-2-Carboxy-4-methylthiazol-5(2H)-ylidene]ethyl phosphate + Sulfur-carrier protein + 2 H2O (R10247, EC 2.8.1.10). Catalysed by thiazole synthase: SFUL_1685.
5. 2-[(2R,5Z)-2-Carboxy-4-methylthiazol-5(2H)-ylidene]ethyl phosphate => 2-(2-Carboxy-4-methylthiazol-5-yl)ethyl phosphate. Reaction R09977. No gene is listed for this step.
6. New starting compound: Aminoimidazole ribotide => 4-Amino-2-methyl-5-(phosphooxymethyl)pyrimidine. Aminoimidazole ribotide + S-Adenosyl-L-methionine <=> 4-Amino-2-methyl-5-(phosphooxymethyl)pyrimidine + 5'-Deoxyadenosine + L-Methionine + Formate + CO (R03472, EC 4.1.99.17). Catalysed by phosphomethylpyrimidine synthase: SFUL_3607.
7. 4-Amino-2-methyl-5-(phosphooxymethyl)pyrimidine => 4-Amino-5-hydroxymethyl-2-methylpyrimidine diphosphate. ATP + 4-Amino-2-methyl-5-(phosphooxymethyl)pyrimidine <=> ADP + 4-Amino-5-hydroxymethyl-2-methylpyrimidine diphosphate (R04509, EC 2.7.4.7). Catalysed by hydroxymethylpyrimidine/phosphomethylpyrimidine kinase: SFUL_5458.
8. 4-Amino-5-hydroxymethyl-2-methylpyrimidine diphosphate + 2-(2-Carboxy-4-methylthiazol-5-yl)ethyl phosphate => Thiamin monophosphate. 4-Amino-5-hydroxymethyl-2-methylpyrimidine diphosphate + 2-(2-Carboxy-4-methylthiazol-5-yl)ethyl phosphate <=> Thiamin monophosphate + Diphosphate + CO2 (R10712, EC 2.5.1.3). Catalysed by thiamine-phosphate pyrophosphorylase: SFUL_1679.
9. Thiamin monophosphate => Thiamin diphosphate. ATP + Thiamin monophosphate <=> ADP + Thiamin diphosphate (R00617, EC 2.7.4.16). Catalysed by thiamine-monophosphate kinase: SFUL_5457.

Reaction sequence 2 (genes listed for only part of it)
1. 5-(2-Hydroxyethyl)-4-methylthiazole => 4-Methyl-5-(2-phosphooxyethyl)thiazole. Reaction R04448. No gene is listed for this step.
2. New starting compound: 4-Amino-5-hydroxymethyl-2-methylpyrimidine => 4-Amino-2-methyl-5-(phosphooxymethyl)pyrimidine. ATP + 4-Amino-5-hydroxymethyl-2-methylpyrimidine <=> ADP + 4-Amino-2-methyl-5-(phosphooxymethyl)pyrimidine (R03471, EC 2.7.1.49). Catalysed by hydroxymethylpyrimidine/phosphomethylpyrimidine kinase: SFUL_5458.
3. 4-Amino-2-methyl-5-(phosphooxymethyl)pyrimidine => 4-Amino-5-hydroxymethyl-2-methylpyrimidine diphosphate. Reaction R04509 (SFUL_5458), as in step 7 of reaction sequence 1.
4. 4-Amino-5-hydroxymethyl-2-methylpyrimidine diphosphate + 4-Methyl-5-(2-phosphooxyethyl)thiazole => Thiamin monophosphate. 4-Amino-5-hydroxymethyl-2-methylpyrimidine diphosphate + 4-Methyl-5-(2-phosphooxyethyl)thiazole <=> Diphosphate + Thiamin monophosphate (R03223, EC 2.5.1.3). Catalysed by thiamine-phosphate pyrophosphorylase: SFUL_1679.

Further reactions
  Thiamin monophosphate => Thiamine. Thiamin monophosphate + H2O <=> Thiamine + Orthophosphate (R02135, EC 3.1.3.100). Catalysed by ribosome biogenesis GTPase / thiamine phosphate phosphatase: SFUL_6095, SFUL_5027.
  Thiamin diphosphate => Thiamin monophosphate. Thiamin diphosphate + H2O <=> Thiamin monophosphate + Orthophosphate (R00615, EC 3.6.1.-). Catalysed by ribosome biogenesis GTPase / thiamine phosphate phosphatase: SFUL_6095, SFUL_5027.
  Thiamin diphosphate => Thiamin triphosphate. Thiamin diphosphate + ADP <=> Thiamin triphosphate + AMP (R11319, EC 2.7.4.3). Catalysed by adenylate kinase: SFUL_4509.
  D-Glyceraldehyde 3-phosphate + Pyruvate => 1-Deoxy-D-xylulose 5-phosphate. Pyruvate + D-Glyceraldehyde 3-phosphate <=> 1-Deoxy-D-xylulose 5-phosphate + CO2 (R05636, EC 2.2.1.7). Catalysed by 1-deoxy-D-xylulose-5-phosphate synthase: SFUL_5978, SFUL_5268.
  [Enzyme]-cysteine + L-Cysteine => [Enzyme]-S-sulfanylcysteine. [Enzyme]-cysteine + L-Cysteine <=> [Enzyme]-S-sulfanylcysteine + L-Alanine (R07460, EC 2.8.1.7). Catalysed by cysteine desulfurase: SFUL_1726, SFUL_5342.

The pathway described above: Thiamine metabolism - Streptomyces microflavus
KEGG pathway sfi00730
Class: Metabolism > Metabolism of cofactors and vitamins
